L-asparagine biosynthesis in Phocaeicola dorei CL02T12C06

Class: Amino-acid biosynthesis. Proteins placed by automatic annotation (unreviewed entries).

Sub-pathway: L-asparagine from L-aspartate (ammonia route)
Step 1 of 1: aspartate--ammonia ligase (EC 6.3.1.1). Genes: asnA (HMPREF1064_02377, I9QVN1)
  L-aspartate + NH4(+) + ATP = L-asparagine + AMP + diphosphate + H(+) [RHEA:11372]
